EMBL GEMs Flavobacterium crassostreae LPB0076: Tyrosine, Tryptophan, and Phenylalanine Metabolism
Organism: Flavobacterium crassostreae LPB0076
22 reactions and 18 genes.
The model file names no subsystems; reactions are grouped by the subsystem or pathway that their identifiers have in BiGG, VMH, KEGG or MetaCyc, so a group may be only a fragment of its pathway.

reaction | equation | compartment | EC | gene rule | PMID
3-deoxy-D-arabino-heptulosonate 7-phosphate synthetase | D-Erythrose 4-phosphate + H2O + Phosphoenolpyruvate → 2-Dehydro-3-deoxy-D-arabino-heptonate 7-phosphate + Phosphate | cytosol | 2.5.1.54 | WP_066335236.1 | -
3-dehydroquinate synthase | 2-Dehydro-3-deoxy-D-arabino-heptonate 7-phosphate → 3-Dehydroquinate + Phosphate | cytosol | 4.2.3.4 | WP_066331198.1 or WP_066336684.1 | -
3-dehydroquinate dehydratase, irreversible | 3-Dehydroquinate → 3-Dehydroshikimate + H2O | cytosol | 4.2.1.10 | WP_066332745.1 | -
Shikimate dehydrogenase | 3-Dehydroshikimate + H+ + NADPH ⇌ NADP+ + Shikimate | cytosol | 1.1.1.282 | WP_066331511.1 | -
Shikimate kinase | ATP + Shikimate → ADP + H+ + Shikimate 5-phosphate | cytosol | 2.7.1.71 | WP_066336684.1 | -
3-phosphoshikimate 1-carboxyvinyltransferase | Phosphoenolpyruvate + Shikimate 5-phosphate ⇌ 5-O-(1-Carboxyvinyl)-3-phosphoshikimate + Phosphate | cytosol | 2.5.1.19 | WP_066335459.1 | -
Chorismate synthase | 5-O-(1-Carboxyvinyl)-3-phosphoshikimate → Chorismate + Phosphate | cytosol | 4.2.3.5 | WP_066335663.1 | -
Anthranilate synthase | Chorismate + L-Glutamine → Anthranilate + L-Glutamate + H+ + Pyruvate | cytosol | 4.1.3.27 | WP_066331704.1 or WP_066331709.1 or (WP_066331704.1 and WP_066331707.1) | -
Anthranilate phosphoribosyltransferase | Anthranilate + 5-Phospho-alpha-D-ribose 1-diphosphate → Diphosphate + N-(5-Phospho-D-ribosyl)anthranilate | cytosol | 2.4.2.18 | WP_066331704.1 or WP_066331709.1 | -
Phosphoribosylanthranilate isomerase (irreversible) | N-(5-Phospho-D-ribosyl)anthranilate → 1-(2-Carboxyphenylamino)-1-deoxy-D-ribulose 5-phosphate | cytosol | 5.3.1.24 | WP_066331809.1 | -
Indole-3-glycerol-phosphate synthase | 1-(2-Carboxyphenylamino)-1-deoxy-D-ribulose 5-phosphate + H+ → C'-(3-Indolyl)-glycerol 3-phosphate + CO2 + H2O | cytosol | 4.1.1.48 | WP_066331712.1 or WP_066331809.1 | -
Tryptophan synthase (indoleglycerol phosphate) | C'-(3-Indolyl)-glycerol 3-phosphate + L-Serine → Glyceraldehyde 3-phosphate + H2O + L-Tryptophan | cytosol | 4.2.1.20 | WP_066331716.1 or (WP_066331714.1 and WP_066331716.1) | -
Tryptophan synthase (indoleglycerol phosphate) | C'-(3-Indolyl)-glycerol 3-phosphate → Glyceraldehyde 3-phosphate + Indole | cytosol | 4.2.1.20 | WP_066331716.1 | -
Tryptophan synthase (indole) | Indole + L-Serine → H2O + L-Tryptophan | cytosol | 4.2.1.20 | WP_066331714.1 | -
Phenylalanine transaminase | 2-Oxoglutarate + L-Phenylalanine ⇌ L-Glutamate + Phenylpyruvate | cytosol | 2.6.1.9 | WP_066335233.1 or WP_066336187.1 | -
Tyrosine transaminase | 2-Oxoglutarate + L-Tyrosine ⇌ 3-(4-Hydroxyphenyl)pyruvate + L-Glutamate | cytosol | 2.6.1.1, 2.6.1.5, 2.6.1.57 | WP_066335233.1 or WP_066336187.1 | -
Indolepyruvate ferredoxin oxidoreductase (phenylpyvurate) | CoA + Phenylpyruvate + Ferredoxin (oxidized form 4:2) ⇌ CO2 + H+ + Phenylacetyl-CoA + Ferredoxin (reduced form 4:2) | cytosol | - | - | -
Indolepyruvate ferredoxin oxidoreductase | CoA + Indolepyruvate + Ferredoxin (oxidized form 4:2) ⇌ CO2 + H+ + Ferredoxin (reduced form 4:2) + S-2-(indol-3-yl)acetyl-CoA | cytosol | - | - | -
Chorismate mutase | Chorismate → Prephenate | cytosol | 5.4.99.5 | WP_066335232.1 or WP_066335236.1 | -
Prephenate dehydrogenase | NAD+ + Prephenate → 3-(4-Hydroxyphenyl)pyruvate + CO2 + NADH | cytosol | 1.3.1.12 | WP_066335234.1 | -
Prephenate dehydratase | H+ + Prephenate → CO2 + H2O + Phenylpyruvate | cytosol | 4.2.1.91 | WP_066335232.1 | -
Indole 3 pyruvate decarboxylase | H+ + Indolepyruvate ⇌ CO2 + Indole 3 acetaldehyde | cytosol | 4.1.1.74 | - | -

Genes: WP_066331704.1, WP_066331709.1, WP_066331707.1, WP_066335232.1, WP_066335236.1, WP_066335663.1, WP_066331198.1, WP_066336684.1, WP_066332745.1, WP_066331712.1, WP_066331809.1, WP_066335233.1, WP_066336187.1, WP_066335234.1, WP_066335459.1, WP_066331511.1, WP_066331716.1, WP_066331714.1